Citrobacter_braakii_strain_FDAARGOS_638_strain_Not_applicable_SEED_model (emmamglass/reconstructor): Primary bile acid biosynthesis
Organism: Citrobacter braakii
8 reactions and 8 genes.
The model file names no subsystems; reactions are grouped by the subsystem or pathway that their identifiers have in BiGG, VMH, KEGG or MetaCyc, so a group may be only a fragment of its pathway.

1. chenodeoxycholoyltaurine amidohydrolase (rxn02796_c0), EC 3.5.1.24, 3.5.1.74
   H2O + Taurochenodeoxycholate <=> Taurine + Chenodiol  (cytosol_0)
   Genes: fig|57706.84.peg.361 or fig|57706.84.peg.4858 or fig|57706.84.peg.1748 or fig|57706.84.peg.4531

2. Taurocholate amidohydrolase (rxn02015_c0), EC 3.5.1.24
   H2O + Taurocholate <=> Taurine + Cholate  (cytosol_0)
   Genes: fig|57706.84.peg.361 or fig|57706.84.peg.4531 or fig|57706.84.peg.1748 or fig|57706.84.peg.4858

3. Glycocholate amidohydrolase (rxn04068_c0), EC 3.5.1.24
   H2O + Glycocholate <=> Glycine + Cholate  (cytosol_0)
   Genes: fig|57706.84.peg.1748 or fig|57706.84.peg.4858 or fig|57706.84.peg.4531 or fig|57706.84.peg.361

4. Glycochenodeoxycholate amidohydrolase (rxn02795_c0), EC 3.5.1.24
   H2O + Glycochenodeoxycholate <=> Glycine + Chenodiol  (cytosol_0)
   Genes: fig|57706.84.peg.1748 or fig|57706.84.peg.4858 or fig|57706.84.peg.4531 or fig|57706.84.peg.361

5. 3alpha 7alpha 12alpha trihydroxy 5beta cholanoyl CoA propanoyl CoA C acyltransferase (rxn02639_c0), EC 2.3.1.176
   Propionyl-CoA + Choloyl-CoA <=> CoA + 3alpha,7alpha,12alpha-Trihydroxy-5beta-24-oxocholestanoyl-CoA  (cytosol_0)
   Genes: fig|57706.84.peg.2374

6. 3alpha 7alpha 12alpha 24 tetrahydroxy 5beta cholestanoyl CoA NAD plus oxidoreductase (rxn03289_c0), EC 1.1.1.35
   NAD + 3alpha,7alpha,12alpha,24-Tetrahydroxy-5beta-cholestanoyl-CoA <=> NADH + H+ + 3alpha,7alpha,12alpha-Trihydroxy-5beta-24-oxocholestanoyl-CoA  (cytosol_0)
   Genes: fig|57706.84.peg.4786 or fig|57706.84.peg.3756 or fig|57706.84.peg.1396

7. 3alpha 7alpha 24 trihydroxy 5beta cholestanoyl CoA NAD plus oxidoreductase (rxn03287_c0), EC 1.1.1.35
   NAD + 3alpha,7alpha,24-Trihydroxy-5beta-cholestanoyl-CoA <=> NADH + H+ + 3alpha,7alpha-Dihydroxy-5beta-24-oxocholestanoyl-CoA  (cytosol_0)
   Genes: fig|57706.84.peg.4786 or fig|57706.84.peg.3756 or fig|57706.84.peg.1396

8. Propanoyl-CoA:acetyl-CoA C-acyltransferase (rxn14138_c0), EC 2.3.1.176
   Propionyl-CoA + Chenodeoxycholoyl-CoA <=> CoA + 3alpha,7alpha-Dihydroxy-5beta-24-oxocholestanoyl-CoA  (cytosol_0)
   Genes: fig|57706.84.peg.2374

Genes: fig|57706.84.peg.361, fig|57706.84.peg.4858, fig|57706.84.peg.1748, fig|57706.84.peg.4531, fig|57706.84.peg.2374, fig|57706.84.peg.4786, fig|57706.84.peg.3756, fig|57706.84.peg.1396